S-adenosyl-L-methionine biosynthesis in Methanocella paludicola SANAE

Class: Amino-acid biosynthesis. Proteins placed by automatic annotation (unreviewed entries).

Member: S-inosyl-L-homocysteine hydrolase (EC 3.13.1.9). Genes: ahcY (MCP_1344, D1YY94)
  S-inosyl-L-homocysteine + H2O = L-homocysteine + inosine [RHEA:59828]
Other members. Genes: metK (MCP_1463, D1YYL3)
